Organism: Zostera marina
Source: MapMan bin assignment (PLAZA 5.0)

Genes assigned to this bin (2):
- Zosma03g24300
- Zosma06g30240

MapMan bin: Cell cycle organisation > organellar DNA replication > DNA primase and helicase (TWINKLE)
Identifier: 13.5.2
Parent bin: Cell cycle organisation > organellar DNA replication
